One subsystem of 2725477.13 (emmamglass/ProbioticsAndWomensHealth), a genome-scale metabolic model of Pseudomonas tohonis: 36 reactions and 51 genes.
The model file names no subsystems; reactions are grouped by the subsystem or pathway that their identifiers have in BiGG, VMH, KEGG or MetaCyc, so a group may be only a fragment of its pathway.
Identifiers like pfq:QQ39_00930 are KEGG genes, often of other species, which seem to stand in for this genome's matching genes.

1. L-Cystine L-Cysteine-Lyase (Deaminating), EC 4.4.1.1, 4.4.1.8
   L-Cystine + H2O <-> Thiocysteine + NH3 + Pyruvate  (cytosol)
   Genes: pfq:QQ39_00930 or pman:OU5_5249 or pci:PCH70_24310

2. 3-Mercaptopyruvate:cyanide sulfurtransferase, EC 2.8.1.2
   Mercaptopyruvate + Sulfite <-> Pyruvate + H2S2O3  (cytosol)
   Genes: pre:PCA10_18380 or frf:LO80_06760 or sur:STAUR_5528 or pre:PCA10_51940 or pcz:PCL1606_30080

3. O3-Acetyl-L-serine acetate-lyase (adding hydrogen sulfide), EC 2.5.1.47, 2.5.1.48
   O-Acetyl-L-serine + H2S2O3 <-> S-sulfocysteine + Acetate + H+  (cytosol)
   Genes: palk:PSAKL28_12720

4. O-Acetyl-L-Homoserine Acetate-Lyase (L-Homocysteine Forming)
   H2S2O3 + O-Acetyl-L-homoserine + trdrd <-> Acetate + H+ + Sulfite + Homocysteine + trdox  (cytosol)

5. 5-Methyltetrahydrofolate:L-homocysteine S-methyltransferase, EC 2.1.1.13
   5-Methyltetrahydrofolate + Homocysteine <-> L-Methionine + Tetrahydrofolate  (cytosol)
   Genes: daa:AKL17_2636 or pmy:Pmen_2159

6. 2-keto-4-methylthiobutyrate transamination, EC 2.6.1.5, 2.6.1.57
   4-methylthio 2-oxobutyrate + L-Glutamate <-> 2-Oxoglutarate + L-Methionine  (cytosol)
   Genes: palc:A0T30_09330

7. L-Cysteate:2-oxoglutarate aminotransferase, EC 2.6.1.1
   L-Cysteate + 2-Oxoglutarate <-> 3-Sulfopyruvate + L-Glutamate  (cytosol)
   Genes: pset:THL1_1673 or tro:trd_A0452

8. 3-Sulfino-L-Alanine:2-Oxoglutarate Aminotransferase, EC 2.6.1.1
   2-Oxoglutarate + 3-Sulfinoalanine <-> 3-Sulfinopyruvate + L-Glutamate  (cytosol)
   Genes: pset:THL1_1673 or tro:trd_A0452

9. CGT, EC 2.6.1.1, 2.6.1.3
   L-Glutamate + Mercaptopyruvate <-> 2-Oxoglutarate + L-Cysteine  (cytosol)
   Genes: pset:THL1_1673 or tro:trd_A0452

10. L-Cysteine Hydrogen-Sulfide-Lyase (Deaminating; Pyruvate-Forming), EC 4.1.99.1, 4.4.1.1, 4.4.1.28
   H2O + L-Cysteine -> Pyruvate + H2S + NH3 + H+  (cytosol)
   Genes: pfq:QQ39_00930 or pman:OU5_5249 or pci:PCH70_24310

11. Cysteine Synthase, EC 2.5.1.47, 2.5.1.65
   H2S + O-Acetyl-L-serine -> Acetate + L-Cysteine  (cytosol)
   Genes: pre:PCA10_18630 or pfla:Pflav_073950 or pcq:PcP3B5_14600 or palc:A0T30_03825

12. Cysteine Dioxygenase, EC 1.13.11.20
   O2 + L-Cysteine <-> 3-Sulfinoalanine + H+  (cytosol)
   Genes: msd:MYSTI_00948

13. O-Acetyl-L-Homoserine Succinate-Lyase (Adding Cysteine), EC 2.5.1.48
   O-Acetyl-L-homoserine + L-Cysteine -> Acetate + H+ + Cystathionine  (cytosol)
   Genes: pre:PCA10_02010

14. O-Succinylhomoserine (Thiol)-Lyase, EC 2.5.1.48, 4.2.99.9
   L-Cysteine + O-Succinyl-L-homoserine -> Succinate + H+ + (2R)-2-azaniumyl-4-{[(2R)-2-azaniumyl-2-carboxylatoethyl]sulfanyl}butanoate  (cytosol)
   Genes: pre:PCA10_02010

15. Beta-cystathionase, EC 4.4.1.8
   (2R)-2-azaniumyl-4-{[(2R)-2-azaniumyl-2-carboxylatoethyl]sulfanyl}butanoate + H2O -> Homocysteine + NH3 + Pyruvate  (cytosol)
   Genes: pfq:QQ39_00930 or pci:PCH70_24310

16. 5-Methyltetrahydropteroyltriglutamate---Homocysteine S-Methyltransferase, EC 2.1.1.14
   Homocysteine + 5-Methyltetrahydropteroyltri-L-glutamate -> L-Methionine + Tetrahydropteroyltri-L-glutamate  (cytosol)
   Genes: pae:PA1927

17. L-Methionine methanethiol-lyase (deaminating), EC 4.4.1.11
   H2O + L-Methionine -> MTTL + NH3 + 2-Oxobutyrate  (cytosol)
   Genes: cbi:CLJ_B0032

18. L-methionine:oxidized-thioredoxin S-oxidoreductase, EC 1.8.4.13, 1.8.4.14
   H2O + L-Methionine + trdox <-> L-Methionine S-oxide + trdrd  (cytosol)
   Genes: pre:PCA10_33330

19. Methionine Adenosyltransferase, EC 2.5.1.6
   H2O + ATP + L-Methionine -> Phosphate + PPi + S-Adenosyl-L-methionine + H+  (cytosol)
   Genes: palc:A0T30_03660

20. DNA (cytosine-5-)-methyltransferase, EC 2.1.1.37
   DNA cytosine + S-Adenosyl-L-methionine <-> DNA 5-methylcytosine + S-Adenosyl-homocysteine + H+  (cytosol)
   Genes: kit:CFP65_0806 or pfl:PFL_3792 or pci:PCH70_38580 or plh:VT85_23895 or dit:C3V38_08255

21. ADENOSYLHOMOCYSTEINASE-RXN, EC 3.3.1.1
   H2O + S-Adenosyl-homocysteine <-> Homocysteine + Adenosine  (cytosol)
   Genes: pdr:H681_22785

22. Adenosylmethionine Decarboxylase, EC 4.1.1.50
   S-Adenosyl-L-methionine + H+ -> CO2 + S-Adenosylmethioninamine  (cytosol)
   Genes: pre:PCA10_05610

23. Putrescine Aminopropyltransferase, EC 2.5.1.16
   S-Adenosylmethioninamine + Putrescine <-> Spermidine + H+ + 5-Methylthioadenosine  (cytosol)
   Genes: enm:EBS_0672 or noh:G5V57_05525 or pset:THL1_3686

24. S-Adenosylmethioninamine:Spermidine 3-Aminopropyltransferase, EC 2.5.1.16, 2.5.1.22
   Spermine + H+ + 5-Methylthioadenosine <-> Spermidine + S-Adenosylmethioninamine  (cytosol)
   Genes: enm:EBS_0672 or noh:G5V57_05525 or pset:THL1_3686

25. O-Acetyl-L-Homoserine:Hydrogen Sulfide S-(3-Amino-3-Carboxypropyl)Transferase, EC 2.5.1.49, 4.2.99.10
   H2S + O-Acetyl-L-homoserine -> Acetate + Homocysteine  (cytosol)
   Genes: pkc:PKB_5333

26. Serine Acetyltransferase, EC 2.3.1.30
   Acetyl-CoA + L-Serine <-> CoA + O-Acetyl-L-serine  (cytosol)
   Genes: pre:PCA10_24480 or pset:THL1_1183 or vei:Veis_4712 or palc:A0T30_03820 or bsym:CIT39_05030

27. L-Serine hydro-lyase (deaminating), EC 4.3.1.17
   L-Serine <-> Dehydroalanine + H2O  (cytosol)
   Genes: palk:PSAKL28_26450 or pae:PA5379 or pre:PCA10_43470

28. S-Methyl-5'-Thioadenosine:Phosphate S-Methyl-5-Thio-Alpha-D-Ribosyl-Transferase, EC 2.4.2.28
   methylthioribose-1-phosphate + Adenine -> Phosphate + 5-Methylthioadenosine  (cytosol)
   Genes: thef:E1B22_09150

29. Homoserine O-Succinyltransferase, EC 2.3.1.46
   Succinyl-CoA + L-Homoserine -> CoA + O-Succinyl-L-homoserine  (cytosol)
   Genes: teq:TEQUI_0452 or pre:PCA10_02840

30. METBALT-RXN, EC 2.5.1.48, 4.3.1.-
   O-Succinyl-L-homoserine + H2O -> NH3 + Succinate + H+ + 2-Oxobutyrate  (cytosol)
   Genes: pre:PCA10_02010

31. Acetyl-CoA:L-homoserine O-acetyltransferase, EC 2.3.1.31
   Acetyl-CoA + L-Homoserine -> CoA + O-Acetyl-L-homoserine  (cytosol)
   Genes: teq:TEQUI_0452 or pre:PCA10_02840

32. 5-Methylthio-5-deoxy-D-ribose-1-phosphate ketol-isomerase, EC 5.3.1.23
   methylthioribose-1-phosphate <-> methylthioribulose-1-phosphate  (cytosol)
   Genes: pset:THL1_3885

33. S-Methyl-5-thio-D-ribulose-1-phosphate hydro-lyase, EC 4.2.1.109
   methylthioribulose-1-phosphate -> 2,3-diketo5-methylthio-1-phosphopentane + H2O  (cytosol)
   Genes: pre:PCA10_37340

34. 5-(Methylthio)-2,3-Dioxopentyl-Phosphate Phosphohydrolase (Isomerizing), EC 3.1.3.77
   H2O + 2,3-diketo5-methylthio-1-phosphopentane -> Phosphate + 1,2-dihydroxy-3-keto-5-methylthiopentene  (cytosol)
   Genes: acx:Achr_22750

35. 1,2-Dihydroxy-5-(Methylthio)Pent-1-En-3-One:Oxygen Oxidoreductase, EC 1.13.11.54
   1,2-dihydroxy-3-keto-5-methylthiopentene + O2 -> Formate + 2 H+ + 4-methylthio 2-oxobutyrate  (cytosol)
   Genes: pset:THL1_3691

36. D-Cysteine Desulfhydrase, EC 4.4.1.15
   D-Cysteine + H2O -> NH3 + Pyruvate + H+ + H2S  (cytosol)
   Genes: pset:THL1_161

Subsystem: Cysteine and methionine metabolism